Protein biosynthesis > organelle machinery > translation termination
Secale cereale, MapMan bin assignment (PLAZA 5.0)

Identifier: 17.7.5
Parent bin: Protein biosynthesis > organelle machinery
Child terms with annotated genes: Protein biosynthesis > organelle machinery > translation termination > peptide chain release factor (PrfA) (3); Protein biosynthesis > organelle machinery > translation termination > peptide chain release factor (PrfB) (6); Protein biosynthesis > organelle machinery > translation termination > ribosome recycling factor (RRF) (2)

Protein biosynthesis > organelle machinery > translation termination > peptide chain release factor (PrfA) (3):
- GWHGASIY000944
- GWHGASIY001003
- GWHGASIY019556

Protein biosynthesis > organelle machinery > translation termination > peptide chain release factor (PrfB) (6):
- GWHGASIY002706
- GWHGASIY003001
- GWHGASIY003019
- GWHGASIY007866
- GWHGASIY038861
- GWHGASIY042504

Protein biosynthesis > organelle machinery > translation termination > ribosome recycling factor (RRF) (2):
GWHGASIY007682, GWHGASIY009705
